A KEGG organism pathway
Organism: Schlesneria sphaerica (Prokaryotes > Bacteria > Planctomycetota > Schlesneria)
The steps and any description are KEGG's general ones. This genome's genes are matched to them by orthology.
Only part of this genome's gene assignments is listed here.

[Reaction sequence 1 (genes listed for only part of it)]
1) Acetyl-[acyl-carrier protein] + Malonyl-[acyl-carrier protein] => Acetoacetyl-[acp]. Acetyl-[acyl-carrier protein] + Malonyl-[acyl-carrier protein] <=> Acetoacetyl-[acp] + CO2 + Acyl-carrier protein (R04355, EC 2.3.1.179). Catalysed by 3-oxoacyl-[acyl-carrier-protein] synthase II: fabF (ACGY09_18945).
2) Acetoacetyl-[acp] <=> (3R)-3-Hydroxybutanoyl-[acyl-carrier protein]. (3R)-3-Hydroxybutanoyl-[acyl-carrier protein] + NADP+ <=> Acetoacetyl-[acp] + NADPH + H+ (R04533, EC 1.1.1.100). Catalysed by 3-oxoacyl-[acyl-carrier protein] reductase: ACGY09_08265, ACGY09_22285.
3) (3R)-3-Hydroxybutanoyl-[acyl-carrier protein] <=> But-2-enoyl-[acyl-carrier protein]. Reaction R04428.
4) But-2-enoyl-[acyl-carrier protein] <=> Butyryl-[acp]. Reaction R04429 or R04430.
5) Butyryl-[acp] + Malonyl-[acyl-carrier protein] => 3-Oxohexanoyl-[acp]. Butyryl-[acp] + Malonyl-[acyl-carrier protein] <=> 3-Oxohexanoyl-[acp] + CO2 + Acyl-carrier protein (R04952, EC 2.3.1.179). Catalysed by 3-oxoacyl-[acyl-carrier-protein] synthase II: fabF.
6) 3-Oxohexanoyl-[acp] <=> (3R)-3-Hydroxyhexanoyl-[acyl-carrier protein]. (3R)-3-Hydroxyhexanoyl-[acyl-carrier protein] + NADP+ <=> 3-Oxohexanoyl-[acp] + NADPH + H+ (R04953, EC 1.1.1.100). Catalysed by 3-oxoacyl-[acyl-carrier protein] reductase: ACGY09_08265, ACGY09_22285.
7) (3R)-3-Hydroxyhexanoyl-[acyl-carrier protein] <=> trans-Hex-2-enoyl-[acp]. Reaction R04954.
8) trans-Hex-2-enoyl-[acp] <=> Hexanoyl-[acp]. Reaction R04955 or R04956.
9) Hexanoyl-[acp] + Malonyl-[acyl-carrier protein] => 3-Oxooctanoyl-[acp]. Hexanoyl-[acp] + Malonyl-[acyl-carrier protein] <=> 3-Oxooctanoyl-[acp] + CO2 + Acyl-carrier protein (R04957, EC 2.3.1.179). Catalysed by 3-oxoacyl-[acyl-carrier-protein] synthase II: fabF.
10) 3-Oxooctanoyl-[acp] <=> (3R)-3-Hydroxyoctanoyl-[acyl-carrier protein]. (3R)-3-Hydroxyoctanoyl-[acyl-carrier protein] + NADP+ <=> 3-Oxooctanoyl-[acp] + NADPH + H+ (R04536, EC 1.1.1.100). Catalysed by 3-oxoacyl-[acyl-carrier protein] reductase: ACGY09_08265, ACGY09_22285.
11) (3R)-3-Hydroxyoctanoyl-[acyl-carrier protein] <=> trans-Oct-2-enoyl-[acp]. Reaction R04537.
12) trans-Oct-2-enoyl-[acp] <=> Octanoyl-[acp]. Reaction R04958 or R04959.
13) Octanoyl-[acp] + Malonyl-[acyl-carrier protein] => 3-Oxodecanoyl-[acp]. Octanoyl-[acp] + Malonyl-[acyl-carrier protein] <=> 3-Oxodecanoyl-[acp] + CO2 + Acyl-carrier protein (R04960, EC 2.3.1.179). Catalysed by 3-oxoacyl-[acyl-carrier-protein] synthase II: fabF.
14) 3-Oxodecanoyl-[acp] <=> (3R)-3-Hydroxydecanoyl-[acyl-carrier protein]. (3R)-3-Hydroxydecanoyl-[acyl-carrier protein] + NADP+ <=> 3-Oxodecanoyl-[acp] + NADPH (R04534, EC 1.1.1.100). Catalysed by 3-oxoacyl-[acyl-carrier protein] reductase: ACGY09_08265, ACGY09_22285.
15) (3R)-3-Hydroxydecanoyl-[acyl-carrier protein] <=> trans-Dec-2-enoyl-[acp]. Reaction R04535.
16) trans-Dec-2-enoyl-[acp] <=> Decanoyl-[acp]. Reaction R04961 or R04962.
17) Decanoyl-[acp] + Malonyl-[acyl-carrier protein] => 3-Oxododecanoyl-[acp]. Decanoyl-[acp] + Malonyl-[acyl-carrier protein] <=> 3-Oxododecanoyl-[acp] + CO2 + Acyl-carrier protein (R04963, EC 2.3.1.179). Catalysed by 3-oxoacyl-[acyl-carrier-protein] synthase II: fabF.
18) 3-Oxododecanoyl-[acp] <=> (3R)-3-Hydroxydodecanoyl-[acyl-carrier protein]. (3R)-3-Hydroxydodecanoyl-[acyl-carrier protein] + NADP+ <=> 3-Oxododecanoyl-[acp] + NADPH + H+ (R04964, EC 1.1.1.100). Catalysed by 3-oxoacyl-[acyl-carrier protein] reductase: ACGY09_08265, ACGY09_22285.
19) (3R)-3-Hydroxydodecanoyl-[acyl-carrier protein] <=> trans-Dodec-2-enoyl-[acp]. Reaction R04965.
20) trans-Dodec-2-enoyl-[acp] <=> Dodecanoyl-[acyl-carrier protein]. Reaction R04724 or R04725.
21) Dodecanoyl-[acyl-carrier protein] + Malonyl-[acyl-carrier protein] => 3-Oxotetradecanoyl-[acp]. Dodecanoyl-[acyl-carrier protein] + Malonyl-[acyl-carrier protein] <=> 3-Oxotetradecanoyl-[acp] + CO2 + Acyl-carrier protein (R04726, EC 2.3.1.179). Catalysed by 3-oxoacyl-[acyl-carrier-protein] synthase II: fabF.
22) 3-Oxotetradecanoyl-[acp] <=> (3R)-3-Hydroxytetradecanoyl-[acyl-carrier protein]. (3R)-3-Hydroxytetradecanoyl-[acyl-carrier protein] + NADP+ <=> 3-Oxotetradecanoyl-[acp] + NADPH + H+ (R04566, EC 1.1.1.100). Catalysed by 3-oxoacyl-[acyl-carrier protein] reductase: ACGY09_08265, ACGY09_22285.
23) (3R)-3-Hydroxytetradecanoyl-[acyl-carrier protein] <=> trans-Tetradec-2-enoyl-[acp]. Reaction R04568.
24) trans-Tetradec-2-enoyl-[acp] <=> Tetradecanoyl-[acp]. Reaction R04966 or R04967.
25) Tetradecanoyl-[acp] + Malonyl-[acyl-carrier protein] => 3-Oxohexadecanoyl-[acp]. Tetradecanoyl-[acp] + Malonyl-[acyl-carrier protein] <=> 3-Oxohexadecanoyl-[acp] + CO2 + Acyl-carrier protein (R04968, EC 2.3.1.179). Catalysed by 3-oxoacyl-[acyl-carrier-protein] synthase II: fabF.
26) 3-Oxohexadecanoyl-[acp] <=> (3R)-3-Hydroxypalmitoyl-[acyl-carrier protein]. (3R)-3-Hydroxypalmitoyl-[acyl-carrier protein] + NADP+ <=> 3-Oxohexadecanoyl-[acp] + NADPH + H+ (R04543, EC 1.1.1.100). Catalysed by 3-oxoacyl-[acyl-carrier protein] reductase: ACGY09_08265, ACGY09_22285.
27) (3R)-3-Hydroxypalmitoyl-[acyl-carrier protein] <=> trans-Hexadec-2-enoyl-[acp]. Reaction R04544.
28) trans-Hexadec-2-enoyl-[acp] <=> Hexadecanoyl-[acp]. Reaction R04969 or R04970.

[Further reactions]
- Acetyl-CoA <=> Malonyl-CoA. ATP + Acetyl-CoA + HCO3- <=> ADP + Orthophosphate + Malonyl-CoA (R00742, EC 6.4.1.2). Catalysed by acetyl-CoA carboxylase, biotin carboxylase subunit: accC (ACGY09_13155); acetyl-CoA carboxylase carboxyl transferase subunit beta: accD (ACGY09_01080); acetyl-CoA carboxylase biotin carboxyl carrier protein: accB (ACGY09_13150).
- Acyl-[acyl-carrier protein] + Malonyl-[acyl-carrier protein] => 3-Oxoacyl-[acyl-carrier protein]. Acyl-[acyl-carrier protein] + Malonyl-[acyl-carrier protein] <=> 3-Oxoacyl-[acyl-carrier protein] + CO2 + Acyl-carrier protein (R02768, EC 2.3.1.179). Catalysed by 3-oxoacyl-[acyl-carrier-protein] synthase II: fabF.
- 3-Oxoacyl-[acyl-carrier protein] <=> (3R)-3-Hydroxyacyl-[acyl-carrier protein]. (3R)-3-Hydroxyacyl-[acyl-carrier protein] + NADP+ <=> 3-Oxoacyl-[acyl-carrier protein] + NADPH + H+ (R02767, EC 1.1.1.100). Catalysed by 3-oxoacyl-[acyl-carrier protein] reductase: ACGY09_08265, ACGY09_22285.
- Hexadecanoyl-[acp] + Malonyl-[acyl-carrier protein] => 3-Oxostearoyl-[acp]. Hexadecanoyl-[acp] + Malonyl-[acyl-carrier protein] <=> 3-Oxostearoyl-[acp] + Acyl-carrier protein + CO2 (R07762, EC 2.3.1.179). Catalysed by 3-oxoacyl-[acyl-carrier-protein] synthase II: fabF.
- 3-Oxostearoyl-[acp] <=> (3R)-3-Hydroxyoctadecanoyl-[acyl-carrier protein]. 3-Oxostearoyl-[acp] + NADPH + H+ <=> (3R)-3-Hydroxyoctadecanoyl-[acyl-carrier protein] + NADP+ (R07763, EC 1.1.1.100). Catalysed by 3-oxoacyl-[acyl-carrier protein] reductase: ACGY09_08265, ACGY09_22285.

The pathway described above: Fatty acid biosynthesis - Schlesneria sphaerica
KEGG pathway sspe00061
Class: Metabolism > Lipid metabolism

[Modules complete in this genome]
- Fatty acid biosynthesis, elongation (M00083)
